RNA biosynthesis > organelle machinery > RNA polymerase activities > plastid-encoded RNA polymerase (PEP) complex > essential co-factor components > component PAP11/MURE
Eragrostis curvula, MapMan bin assignment (PLAZA 5.0)

Identifier: 15.6.1.2.2.11
Parent bin: RNA biosynthesis > organelle machinery > RNA polymerase activities > plastid-encoded RNA polymerase (PEP) complex > essential co-factor components

Genes assigned to this bin (2):
- EJB05_51566
- EJB05_23487
